Type IV secretion system in Halomonas elongata DSM 2581

Genome GCF_000196875.2 (Gammaproteobacteria); 3 of 18 orthologous groups present.

- VirB4, Type IV secretion system ATPase VirB4 (COG3451): HELO_RS16705 (WP_109637712.1, 977 aa), HELO_RS16715 (WP_157953427.1, 375 aa)
- VirB6, Type IV secretion/DNA transfer system core protein VirB6, VirB6//TrbL family (COG3704): HELO_RS12695 (WP_013333056.1, 334 aa)
- VirD4, Type IV secretion/DNA transfer system ATPase VirD4/TraG/TraD (COG3505): HELO_RS16655 (WP_013333806.1, 734 aa)
Not found in this genome: VirB1 (COG6031), VirB2 (COG3838), VirB3 (COG3702), VirB5 (COG6032), VirB7 (COG6033), VirB8 (COG3736), VirB9 (COG3504), VirB10 (COG2948), VirB11 (COG0630), VirD2 (COG3843), VirJ (COG3946), TraF (COG4959), TrbD (COG5268), TrbF (COG3701), TrbL (COG3846)
